Organism: Aegilops tauschii
Source: MapMan bin assignment (PLAZA 5.0)

Genes assigned to this bin (1):
- AET4Gv20772900

MapMan bin: Cell wall organisation > cell wall proteins > expansin activities > alpha-like-class expansin
Identifier: 21.4.2.2
Parent bin: Cell wall organisation > cell wall proteins > expansin activities
